Organism: Acinetobacter tandoii DSM 14970 = CIP 107469. Proteins placed by automatic annotation (unreviewed entries).

Member: phosphoenolpyruvate carboxykinase (GTP) (EC 4.1.1.32). Genes: pckG (I593_01963, R9AY19)
  oxaloacetate + GTP = phosphoenolpyruvate + GDP + CO2 [RHEA:10388]
Member: pyruvate, water dikinase (EC 2.7.9.2). Genes: I593_01307 (R9B846)
  pyruvate + ATP + H2O = phosphoenolpyruvate + AMP + phosphate + 2 H(+) [RHEA:11364]
Member: glucose-6-phosphate isomerase (EC 5.3.1.9). Genes: pgi (I593_00510, R9B9H3)
  alpha-D-glucose 6-phosphate = beta-D-fructose 6-phosphate [RHEA:11816]
Member: triose-phosphate isomerase (EC 5.3.1.1). Genes: tpiA (I593_03394, R9AQ12)
  D-glyceraldehyde 3-phosphate = dihydroxyacetone phosphate [RHEA:18585]

Pathway: gluconeogenesis (carbohydrate biosynthesis) in Acinetobacter tandoii DSM 14970 = CIP 107469.
